# Protein biosynthesis > translation initiation > mRNA loading > mRNA poly-A-tail binding factor (PABP)

Organism: Musa acuminata
Source: MapMan bin assignment (PLAZA 5.0)

Genes assigned to this bin (9):
Ma04_g00800, Ma04_g09880, Ma04_g26910, Ma05_g27190, Ma06_g24770, Ma07_g05510, Ma08_g24990, Ma09_g00960, Ma09_g10490

Identifier: 17.4.2.5
Parent bin: Protein biosynthesis > translation initiation > mRNA loading
